Galactose metabolism in Fundulus heteroclitus

Class: Carbohydrate metabolism. Proteins placed by automatic annotation (unreviewed entries).

Member: aldose 1-epimerase (EC 5.1.3.3). Genes: ENSFHEG00000011977.1 (A0A3Q2QMX0)
  alpha-D-glucose = beta-D-glucose [RHEA:10264]
  alpha-D-galactose = beta-D-galactose [RHEA:28675]
Member: UDP-glucose--hexose-1-phosphate uridylyltransferase (EC 2.7.7.12). Genes: ENSFHEG00000005443.1 (A0A3Q2NYV0)
  alpha-D-galactose 1-phosphate + UDP-alpha-D-glucose = alpha-D-glucose 1-phosphate + UDP-alpha-D-galactose [RHEA:13989]
Member: UDP-glucose 4-epimerase (EC 5.1.3.2); UDP-N-acetylglucosamine 4-epimerase (EC 5.1.3.7). Genes: ENSFHEG00000007808.1 (A0A3Q2P3L7)
  UDP-alpha-D-glucose = UDP-alpha-D-galactose [RHEA:22168]
  UDP-N-acetyl-alpha-D-glucosamine = UDP-N-acetyl-alpha-D-galactosamine [RHEA:20517]
